Organism: Pseudooceanicola lipolyticus. Proteins placed by automatic annotation (unreviewed entries).

Sub-pathway: L-seryl-tRNA(Sec) from L-serine and tRNA(Sec)
Step 1 of 1: serine--tRNA ligase (EC 6.1.1.11). Genes: serS (CVM52_22980, A0A2M8IUU7)
  tRNA(Sec) + L-serine + ATP = L-seryl-tRNA(Sec) + AMP + diphosphate + H(+) [RHEA:42580]
  tRNA(Ser) + L-serine + ATP = L-seryl-tRNA(Ser) + AMP + diphosphate + H(+) [RHEA:12292]

Pathway: selenocysteinyl-tRNA(Sec) biosynthesis (aminoacyl-trna biosynthesis) in Pseudooceanicola lipolyticus.
